Organism: Rheinheimera salexigens. Proteins placed by automatic annotation (unreviewed entries).

Sub-pathway: (S)-dihydroorotate from bicarbonate
Step 1 of 3: carbamoyl-phosphate synthase (glutamine-hydrolyzing) (EC 6.3.5.5); glutaminase (EC 3.5.1.2). Genes: carA (BI198_14690, A0A1E7Q965)
  hydrogencarbonate + L-glutamine + 2 ATP + H2O = carbamoyl phosphate + L-glutamate + 2 ADP + phosphate + 2 H(+) [RHEA:18633]
  L-glutamine + H2O = L-glutamate + NH4(+) [RHEA:15889]
Step 1 of 3: carbamoyl-phosphate synthase (glutamine-hydrolyzing) (EC 6.3.5.5); carbamoyl-phosphate synthase (ammonia) (EC 6.3.4.16). Genes: carB (BI198_14685, A0A1E7Q905)
  hydrogencarbonate + L-glutamine + 2 ATP + H2O = carbamoyl phosphate + L-glutamate + 2 ADP + phosphate + 2 H(+) [RHEA:18633]
  hydrogencarbonate + NH4(+) + 2 ATP = carbamoyl phosphate + 2 ADP + phosphate + 2 H(+) [RHEA:18029]
Step 2 of 3: aspartate carbamoyltransferase (EC 2.1.3.2). Genes: BI198_05340 (A0A1E7Q4I3)
  carbamoyl phosphate + L-aspartate = N-carbamoyl-L-aspartate + phosphate + H(+) [RHEA:20013]
Step 3 of 3: dihydroorotase (EC 3.5.2.3). Genes: pyrC (BI198_02530, A0A1E7Q320)
  (S)-dihydroorotate + H2O = N-carbamoyl-L-aspartate + H(+) [RHEA:24296]

Sub-pathway: orotate from (S)-dihydroorotate (quinone route)
Step 1 of 1: dihydroorotate dehydrogenase (quinone) (EC 1.3.5.2). Genes: pyrD (BI198_09500, A0A1E7Q6F5)
  (S)-dihydroorotate + a quinone = orotate + a quinol [RHEA:30187]

Sub-pathway: UMP from orotate
Step 1 of 2: orotate phosphoribosyltransferase (EC 2.4.2.10). Genes: pyrE (BI198_03370, A0A1E7Q3G3)
  orotidine 5'-phosphate + diphosphate = orotate + 5-phospho-alpha-D-ribose 1-diphosphate [RHEA:10380]
Step 2 of 2: orotidine-5'-phosphate decarboxylase (EC 4.1.1.23). Genes: pyrF (BI198_08815, A0A1E7Q669)
  orotidine 5'-phosphate + H(+) = UMP + CO2 [RHEA:11596]

Pathway: UMP biosynthesis via de novo pathway (pyrimidine metabolism) in Rheinheimera salexigens.
